Glutathione metabolism in Fusarium sporotrichioides

Class: Sulfur metabolism. Proteins placed by automatic annotation (unreviewed entries).

Member: glutathione gamma-glutamate hydrolase (EC 3.4.19.13); gamma-glutamyltransferase (EC 2.3.2.2). Genes: FSPOR_2876 (A0A395SIC3)
  glutathione + H2O = L-cysteinylglycine + L-glutamate [RHEA:28807]
  an S-substituted glutathione + H2O = an S-substituted L-cysteinylglycine + L-glutamate [RHEA:59468]
  an N-terminal (5-L-glutamyl)-[peptide] + an alpha-amino acid = 5-L-glutamyl amino acid + an N-terminal L-alpha-aminoacyl-[peptide] [RHEA:23904]
Member: glutathione gamma-glutamate hydrolase (EC 3.4.19.13); gamma-glutamyltransferase (EC 2.3.2.2). Genes: FSPOR_480 (A0A395SUM3)
  an S-substituted glutathione + H2O = an S-substituted L-cysteinylglycine + L-glutamate [RHEA:59468]
  glutathione + H2O = L-cysteinylglycine + L-glutamate [RHEA:28807]
  an N-terminal (5-L-glutamyl)-[peptide] + an alpha-amino acid = 5-L-glutamyl amino acid + an N-terminal L-alpha-aminoacyl-[peptide] [RHEA:23904]
